# Cytoskeleton organisation > microfilament network > actin polymerisation > SCAR/WAVE ARP2/3-activating complex > component BRK1

Organism: Triticum aestivum
Source: MapMan bin assignment (PLAZA 5.0)

Genes assigned to this bin (3):
- LOC123188183 (protein BRICK1)
- LOC123052334 (protein BRICK1)
- LOC123044474 (protein BRICK1)

Identifier: 20.2.2.2.3
Parent bin: Cytoskeleton organisation > microfilament network > actin polymerisation > SCAR/WAVE ARP2/3-activating complex
